Methylglyoxal Metabolism in Segetibacter koreensis DSM 18137
Subsystem of EMBL GEMs Segetibacter koreensis DSM 18137, a genome-scale metabolic model of Segetibacter koreensis DSM 18137. It holds 4 reactions and 6 genes.
The model file names no subsystems; reactions are grouped by the subsystem or pathway that their identifiers have in BiGG, VMH, KEGG or MetaCyc, so a group may be only a fragment of its pathway.

- H2O + (R)-S-Lactoylglutathione => Reduced glutathione + H+ + D-Lactate in the cytosol. Hydroxyacylglutathione hydrolase (EC 3.1.2.6), encoded by WP_018614595.1 or WP_018617536.1 or WP_026260381.1.
- H+ + D-Lactaldehyde + Nicotinamide adenine dinucleotide - reduced <=> (R)-Propane-1,2-diol + Nicotinamide adenine dinucleotide in the cytosol. Lacaldehyde reductase (R-propane-1,2-diol forming) (EC 1.1.1.77), encoded by WP_018617517.1.
- Dihydroxyacetone phosphate => Methylglyoxal + Phosphate in the cytosol. Methylglyoxal synthase (EC 4.2.3.3), encoded by WP_018614568.1 (can also be spontaneous).
- H+ + Methylglyoxal + Nicotinamide adenine dinucleotide phosphate - reduced => Acetol + Nicotinamide adenine dinucleotide phosphate in the cytosol. Aldose reductase (methylglyoxal) (EC 1.1.1.-), encoded by WP_018616065.1.

Genes: WP_018616065.1, WP_018614595.1, WP_018617536.1, WP_026260381.1, WP_018617517.1, WP_018614568.1